A KEGG organism pathway
Organism: Actinoalloteichus hymeniacidonis (Prokaryotes > Bacteria > Actinomycetota > Actinoalloteichus)
Projected from a reference pathway through KEGG orthologs, so not all of it need apply to this organism.

Reaction sequence 1
1. D-Glucose 1-phosphate => dTDP-glucose. dTTP + D-Glucose 1-phosphate <=> Diphosphate + dTDP-glucose (R02328, EC 2.7.7.24). Catalysed by glucose-1-phosphate thymidylyltransferase: TL08_02800.
2. dTDP-glucose => dTDP-4-oxo-6-deoxy-D-glucose. dTDP-glucose <=> dTDP-4-oxo-6-deoxy-D-glucose + H2O (R06513, EC 4.2.1.46). Catalysed by dTDP-glucose 4,6-dehydratase: TL08_19560, TL08_23435.
3. dTDP-4-oxo-6-deoxy-D-glucose <=> dTDP-4-dehydro-beta-L-rhamnose (R06514, EC 5.1.3.13). Catalysed by dTDP-4-dehydrorhamnose 3,5-epimerase: TL08_25665.
4. dTDP-4-dehydro-beta-L-rhamnose => dTDP-L-rhamnose. dTDP-L-rhamnose + NADP+ <=> dTDP-4-dehydro-beta-L-rhamnose + NADPH + H+ (R02777, EC 1.1.1.133). Catalysed by dTDP-4-dehydrorhamnose reductase: TL08_23430.

Reaction sequence 2 (genes listed for only part of it)
1. Sedoheptulose 7-phosphate <=> D-glycero-beta-D-manno-Heptose 7-phosphate (R05645, EC 5.3.1.28). Catalysed by D-sedoheptulose 7-phosphate isomerase: TL08_19580.
2. D-glycero-beta-D-manno-Heptose 7-phosphate => D-glycero-beta-D-manno-Heptose 1,7-bisphosphate. ATP + D-glycero-beta-D-manno-Heptose 7-phosphate <=> ADP + D-glycero-beta-D-manno-Heptose 1,7-bisphosphate (R05646, EC 2.7.1.167). Catalysed by D-beta-D-heptose 7-phosphate kinase / D-beta-D-heptose 1-phosphate adenosyltransferase: TL08_19585.
3. D-glycero-beta-D-manno-Heptose 1,7-bisphosphate => D-glycero-beta-D-manno-Heptose 1-phosphate. D-glycero-beta-D-manno-Heptose 1,7-bisphosphate + H2O <=> D-glycero-beta-D-manno-Heptose 1-phosphate + Orthophosphate (R05647, EC 3.1.3.82). Catalysed by D-glycero-D-manno-heptose 1,7-bisphosphate phosphatase: TL08_11050.
4. D-glycero-beta-D-manno-Heptose 1-phosphate => ADP-D-glycero-beta-D-manno-heptose. ATP + D-glycero-beta-D-manno-Heptose 1-phosphate <=> Diphosphate + ADP-D-glycero-beta-D-manno-heptose (R05644, EC 2.7.7.70). Catalysed by D-beta-D-heptose 7-phosphate kinase / D-beta-D-heptose 1-phosphate adenosyltransferase: TL08_19585.
5. ADP-D-glycero-beta-D-manno-heptose => ADP-L-glycero-beta-D-manno-heptose. Reaction R05176. No gene is listed for this step.

Reaction sequence 3 (genes listed for only part of it)
1. Sedoheptulose 7-phosphate <=> D-glycero-alpha-D-manno-Heptose 7-phosphate (R09769, EC 5.3.1.28). Catalysed by D-sedoheptulose 7-phosphate isomerase: TL08_19580.
2. D-glycero-alpha-D-manno-Heptose 7-phosphate => D-glycero-alpha-D-manno-Heptose 1,7-bisphosphate. Reaction R09770. No gene is listed for this step.
3. D-glycero-alpha-D-manno-Heptose 1,7-bisphosphate => D-glycero-alpha-D-manno-Heptose 1-phosphate. D-glycero-alpha-D-manno-Heptose 1,7-bisphosphate + H2O <=> D-glycero-alpha-D-manno-Heptose 1-phosphate + Orthophosphate (R09771, EC 3.1.3.83). Catalysed by D-glycero-D-manno-heptose 1,7-bisphosphate phosphatase: TL08_11050.
4. D-glycero-alpha-D-manno-Heptose 1-phosphate => GDP-D-glycero-alpha-D-manno-heptose. Reaction R09772. No gene is listed for this step.

Further reactions
UDP-glucose => UDP-glucuronate. UDP-glucose + H2O + 2 NAD+ <=> UDP-glucuronate + 2 NADH + 2 H+ (R00286, EC 1.1.1.22). Catalysed by UDPglucose 6-dehydrogenase: TL08_19600.
D-Glucose 1-phosphate <=> CDP-glucose. CTP + D-Glucose 1-phosphate <=> Diphosphate + CDP-glucose (R00956, EC 2.7.7.33). Catalysed by glucose-1-phosphate cytidylyltransferase: TL08_25680.
D-Glucose 1-phosphate <=> UDP-glucose. UTP + D-Glucose 1-phosphate <=> Diphosphate + UDP-glucose (R00289, EC 2.7.7.9). Catalysed by UTP--glucose-1-phosphate uridylyltransferase: TL08_03270.
N-Acetyl-alpha-D-glucosamine 1-phosphate => UDP-N-acetyl-alpha-D-glucosamine. UTP + N-Acetyl-alpha-D-glucosamine 1-phosphate <=> Diphosphate + UDP-N-acetyl-alpha-D-glucosamine (R00416, EC 2.7.7.23). Catalysed by bifunctional UDP-N-acetylglucosamine pyrophosphorylase / glucosamine-1-phosphate N-acetyltransferase: TL08_03700.

Name of this pathway: O-Antigen nucleotide sugar biosynthesis - Actinoalloteichus hymeniacidonis
KEGG pathway ahm00541
Class: Metabolism > Glycan biosynthesis and metabolism

Modules complete in this genome
dTDP-L-Rha biosynthesis, Glc-1P => dTDP-L-Rha (M00793)
